Biosynthesis of 12-, 14- and 16-membered macrolides in Mycobacterium engbaekii
Subsystem of 188915.3 (emmamglass/ProbioticsAndWomensHealth), a genome-scale metabolic model of Mycobacterium engbaekii. It holds 11 reactions and 5 genes.
The model file names no subsystems; reactions are grouped by the subsystem or pathway that their identifiers have in BiGG, VMH, KEGG or MetaCyc, so a group may be only a fragment of its pathway.
The model names genes by KEGG entries, such as sen:SACE_0724. These are probably homologs, not this organism's own genes.

1. Propanoyl-Coa:(2S)-Methylmalonyl-Coa Malonyltransferase (Cyclizing), EC 2.3.1.94
   6 Methylmalonyl-CoA + 6 NADPH + 12 H+ + Propionyl-CoA → 6-Deoxyerythronolide B + H2O + 6 NADP + 7 CoA + 6 CO2  (cytosol)
   Genes: sen:SACE_0724

2. R06483
   Isobutyryl-CoA + 9 NADPH + 21 H+ + 7 Malonyl-CoA + 5 L-methylmalonyl-CoA ⇌ 6,8a-Seco-6,8a-deoxy-5-oxoavermectin ''1b'' aglycone + 6 H2O + 9 NADP + 13 CoA + 12 CO2  (cytosol)
   Genes: sma:SAVERM_943

3. R06482
   9 NADPH + 21 H+ + 7 Malonyl-CoA + Isobutyryl-CoA + 5 L-methylmalonyl-CoA ⇌ 6,8a-Seco-6,8a-deoxy-5-oxoavermectin ''2b'' aglycone + 5 H2O + 9 NADP + 13 CoA + 12 CO2  (cytosol)
   Genes: sma:SAVERM_943

4. R06480
   2-Methylbutyryl-CoA + 9 NADPH + 21 H+ + 7 Malonyl-CoA + 5 L-methylmalonyl-CoA ⇌ 6,8a-Seco-6,8a-deoxy-5-oxoavermectin ''2a'' aglycone + 5 H2O + 9 NADP + 13 CoA + 12 CO2  (cytosol)
   Genes: sma:SAVERM_943

5. R06481
   9 NADPH + 21 H+ + 7 Malonyl-CoA + 2-Methylbutyryl-CoA + 5 L-methylmalonyl-CoA ⇌ 6,8a-Seco-6,8a-deoxy-5-oxoavermectin ''1a'' aglycone + 6 H2O + 9 NADP + 13 CoA + 12 CO2  (cytosol)
   Genes: sma:SAVERM_943

6. R06458
   5 NADPH + 11 H+ + Malonyl-CoA + 5 L-methylmalonyl-CoA → 10-Deoxymethynolide + 2 H2O + 5 NADP + 6 CoA + 6 CO2  (cytosol)
   Genes: ag:AAC69330

7. R06459
   5 NADPH + 12 H+ + Malonyl-CoA + 6 L-methylmalonyl-CoA → Narbonolide + 2 H2O + 5 NADP + 7 CoA + 7 CO2  (cytosol)
   Genes: ag:AAC69330

8. rxn04323, EC 1.14.13.185
   YC-17 + NADPH + O2 + H+ → Neomethymycin + H2O + NADP  (cytosol)
   Genes: ag:AAC68886

9. rxn04324
   NADPH + O2 + H+ + YC-17 → Methymycin + H2O + NADP  (cytosol)
   Genes: ag:AAC68886

10. rxn04325
   Narbomycin + NADPH + O2 + H+ → Pikromycin + H2O + NADP  (cytosol)
   Genes: ag:AAC68886

11. R06449
   5-O-beta-D-Mycaminosyltylactone + 3 NADPH + 3 O2 + 3 H+ → 5-O-beta-D-Mycaminosyltylonolide + 4 H2O + 3 NADP  (cytosol)
   Genes: ag:AAA21341